# Carubv10016990m.g targets

Organism: Capsella rubella
Source: PlantRegMap
Method: promoter motif matches that lie in conserved elements or pass the FunTFBS conservation filter

Targets with a functional binding site (FunTFBS) (67):
Carubv10002340m.g, Carubv10002406m.g, Carubv10002964m.g, Carubv10003148m.g, Carubv10004251m.g, Carubv10004412m.g, Carubv10005623m.g, Carubv10005696m.g, Carubv10005907m.g, Carubv10005985m.g, Carubv10006528m.g, Carubv10008107m.g, Carubv10008729m.g, Carubv10008805m.g, Carubv10009026m.g, Carubv10009564m.g, Carubv10010150m.g, Carubv10010164m.g, Carubv10010748m.g, Carubv10010769m.g, Carubv10011306m.g, Carubv10011408m.g, Carubv10011845m.g, Carubv10012339m.g, Carubv10012522m.g,
Carubv10013048m.g, Carubv10013246m.g, Carubv10013298m.g, Carubv10013300m.g, Carubv10013564m.g, Carubv10013630m.g, Carubv10013694m.g, Carubv10014000m.g, Carubv10014305m.g, Carubv10014644m.g, Carubv10016078m.g, Carubv10016379m.g, Carubv10016564m.g, Carubv10017700m.g, Carubv10017741m.g, Carubv10017817m.g, Carubv10017997m.g, Carubv10018688m.g, Carubv10019494m.g, Carubv10019713m.g, Carubv10019987m.g, Carubv10020195m.g, Carubv10020476m.g, Carubv10021403m.g, Carubv10021852m.g,
Carubv10022049m.g, Carubv10022389m.g, Carubv10022796m.g, Carubv10023147m.g, Carubv10023215m.g, Carubv10023344m.g, Carubv10023446m.g, Carubv10023990m.g, Carubv10024131m.g, Carubv10024214m.g, Carubv10026016m.g, Carubv10026324m.g, Carubv10027659m.g, Carubv10027759m.g, Carubv10028379m.g, Carubv10028513m.g, Carubv10028688m.g

Targets with a motif in a conserved element (217):
Carubv10006665m.g, Carubv10000712m.g, Carubv10009744m.g, Carubv10001724m.g, Carubv10005505m.g, Carubv10014230m.g, Carubv10018614m.g, Carubv10011736m.g, Carubv10009797m.g, Carubv10006534m.g, Carubv10020087m.g, Carubv10014621m.g, Carubv10014066m.g, Carubv10010840m.g, Carubv10002552m.g, Carubv10013546m.g, Carubv10004441m.g, Carubv10012467m.g, Carubv10015351m.g, Carubv10024519m.g, Carubv10022400m.g, Carubv10026543m.g, Carubv10020129m.g, Carubv10007224m.g, Carubv10009355m.g,
Carubv10026050m.g, Carubv10009598m.g, Carubv10017450m.g, Carubv10022648m.g, Carubv10020623m.g, Carubv10025463m.g, Carubv10000774m.g, Carubv10000448m.g, Carubv10012601m.g, Carubv10019894m.g, Carubv10007649m.g, Carubv10011637m.g, Carubv10005369m.g, Carubv10013696m.g, Carubv10000408m.g, Carubv10020776m.g, Carubv10018954m.g, Carubv10004894m.g, Carubv10005539m.g, Carubv10019396m.g, Carubv10014098m.g, Carubv10003090m.g, Carubv10025233m.g, Carubv10004333m.g, Carubv10010707m.g,
Carubv10014318m.g, Carubv10018527m.g, Carubv10013435m.g, Carubv10023717m.g, Carubv10020361m.g, Carubv10022996m.g, Carubv10017455m.g, Carubv10005571m.g, Carubv10010762m.g, Carubv10025535m.g, Carubv10023770m.g, Carubv10009043m.g, Carubv10007650m.g, Carubv10006882m.g, Carubv10008360m.g, Carubv10009196m.g, Carubv10007617m.g, Carubv10011251m.g, Carubv10002377m.g, Carubv10024374m.g, Carubv10008567m.g, Carubv10025161m.g, Carubv10012440m.g, Carubv10016669m.g, Carubv10023912m.g,
Carubv10010096m.g, Carubv10024277m.g, Carubv10025229m.g, Carubv10017630m.g, Carubv10015953m.g, Carubv10000881m.g, Carubv10010903m.g, Carubv10020426m.g, Carubv10028125m.g, Carubv10007363m.g, Carubv10025046m.g, Carubv10013396m.g, Carubv10019965m.g, Carubv10006960m.g, Carubv10011469m.g, Carubv10011506m.g, Carubv10013058m.g, Carubv10021167m.g, Carubv10026281m.g, Carubv10012368m.g, Carubv10025485m.g, Carubv10020597m.g, Carubv10019888m.g, Carubv10013276m.g, Carubv10004827m.g,
Carubv10010543m.g, Carubv10020091m.g, Carubv10001885m.g, Carubv10011623m.g, Carubv10019446m.g, Carubv10010057m.g, Carubv10000231m.g, Carubv10014403m.g, Carubv10013611m.g, Carubv10001006m.g, Carubv10012484m.g, Carubv10020675m.g, Carubv10019622m.g, Carubv10017234m.g, Carubv10001317m.g, Carubv10006570m.g, Carubv10025225m.g, Carubv10012659m.g, Carubv10020530m.g, Carubv10023596m.g, Carubv10001990m.g, Carubv10002631m.g, Carubv10017267m.g, Carubv10022838m.g, Carubv10005881m.g,
Carubv10019481m.g, Carubv10000793m.g, Carubv10004602m.g, Carubv10010472m.g, Carubv10021706m.g, Carubv10001736m.g, Carubv10020014m.g, Carubv10021063m.g, Carubv10023903m.g, Carubv10028677m.g, Carubv10000893m.g, Carubv10017168m.g, Carubv10014123m.g, Carubv10025508m.g, Carubv10023156m.g, Carubv10001907m.g, Carubv10025819m.g, Carubv10025480m.g, Carubv10005023m.g, Carubv10008440m.g, Carubv10012377m.g, Carubv10015772m.g, Carubv10019496m.g, Carubv10026585m.g, Carubv10026623m.g,
Carubv10011091m.g, Carubv10023743m.g, Carubv10010013m.g, Carubv10005236m.g, Carubv10020731m.g, Carubv10020728m.g, Carubv10001354m.g, Carubv10006612m.g, Carubv10007338m.g, Carubv10015333m.g, Carubv10014962m.g, Carubv10011559m.g, Carubv10001808m.g, Carubv10006880m.g, Carubv10012234m.g, Carubv10017541m.g, Carubv10002128m.g, Carubv10028457m.g, Carubv10001175m.g, Carubv10009926m.g, Carubv10016399m.g, Carubv10020869m.g, Carubv10002556m.g, Carubv10019967m.g, Carubv10020863m.g,
Carubv10006011m.g, Carubv10028679m.g, Carubv10000294m.g, Carubv10008098m.g, Carubv10002622m.g, Carubv10028069m.g, Carubv10022655m.g, Carubv10018391m.g, Carubv10009773m.g, Carubv10000333m.g, Carubv10009978m.g, Carubv10026578m.g, Carubv10015889m.g, Carubv10007360m.g, Carubv10005208m.g, Carubv10028258m.g, Carubv10026295m.g, Carubv10020897m.g, Carubv10009813m.g, Carubv10001411m.g, Carubv10013050m.g, Carubv10003198m.g, Carubv10026646m.g, Carubv10001082m.g, Carubv10025195m.g,
Carubv10027860m.g, Carubv10001881m.g, Carubv10006165m.g, Carubv10006774m.g, Carubv10009224m.g, Carubv10007142m.g, Carubv10020917m.g, Carubv10001626m.g, Carubv10019141m.g, Carubv10008157m.g, Carubv10022269m.g, Carubv10004998m.g, Carubv10002704m.g, Carubv10018072m.g, Carubv10026594m.g, Carubv10001370m.g, Carubv10006968m.g
